Organism: Variovorax paradoxus. Proteins placed by automatic annotation (unreviewed entries).

Sub-pathway: 7,8-dihydrofolate from 2-amino-4-hydroxy-6-hydroxymethyl-7,8-dihydropteridine diphosphate and 4-aminobenzoate
Step 1 of 2: dihydropteroate synthase (EC 2.5.1.15). Genes: folP (VPARA_61490, A0A0H2LR89)
  (7,8-dihydropterin-6-yl)methyl diphosphate + 4-aminobenzoate = 7,8-dihydropteroate + diphosphate [RHEA:19949]
Step 2 of 2: tetrahydrofolate synthase (EC 6.3.2.17); dihydrofolate synthase (EC 6.3.2.12). Genes: folC (VPARA_04410, A0A0H2M787)
  (6S)-5,6,7,8-tetrahydrofolyl-(gamma-L-Glu)(n) + L-glutamate + ATP = (6S)-5,6,7,8-tetrahydrofolyl-(gamma-L-Glu)(n+1) + ADP + phosphate + H(+) [RHEA:10580]
  7,8-dihydropteroate + L-glutamate + ATP = 7,8-dihydrofolate + ADP + phosphate + H(+) [RHEA:23584]
  (6R)-5,10-methylenetetrahydrofolyl-(gamma-L-Glu)(n) + L-glutamate + ATP = (6R)-5,10-methylenetetrahydrofolyl-(gamma-L-Glu)(n+1) + ADP + phosphate + H(+) [RHEA:51912]
  10-formyltetrahydrofolyl-(gamma-L-Glu)(n) + L-glutamate + ATP = 10-formyltetrahydrofolyl-(gamma-L-Glu)(n+1) + ADP + phosphate + H(+) [RHEA:51904]

Sub-pathway: 5,6,7,8-tetrahydrofolate from 7,8-dihydrofolate
Step 1 of 1: dihydrofolate reductase (EC 1.5.1.3). Genes: folA (VPARA_38180, A0A0H2LY44)
  (6S)-5,6,7,8-tetrahydrofolate + NADP(+) = 7,8-dihydrofolate + NADPH + H(+) [RHEA:15009]

Not placed at a step:
Other members. Genes: folK (VPARA_32430, A0A0H2M447)

Pathway: tetrahydrofolate biosynthesis (cofactor biosynthesis) in Variovorax paradoxus.
